One subsystem of AGORA2 Succinatimonas hippei YIT 12066, a genome-scale metabolic model of Succinatimonas hippei YIT 12066, version 2.01: 6 reactions and 7 genes.

1. N-Acetylglucosamine-6-Phosphate Deacetylase, EC 3.5.1.25
   N-acetyl-D-glucosamine 6-phosphate(2-) + Water -> Acetate + D-Glucosamine 6-phosphate  (cytosol)
   Genes: 762983.3.peg.1293
   Rhea 22939; KEGG R02059; MetaNetX MNXR95528

2. Glutamine-Fructose-6-Phosphate Transaminase, EC 2.6.1.16
   D-Fructose 6-phosphate + L-glutamine -> D-Glucosamine 6-phosphate + L-glutamate  (cytosol)
   Genes: 762983.3.112.peg
   MetaNetX MNXR100107

3. UDP-N-Acetylglucosamine Diphosphorylase, EC 2.7.7.23
   N-Acetyl-D-glucosamine 1-phosphate + proton + UTP -> Diphosphate + UDP-N-acetyl-alpha-D-glucosamine(2-)  (cytosol)
   Genes: 762983.3.113_5_4.peg
   MetaNetX MNXR105033

4. UDP-N-Acetylglucosamine 4-Epimerase, EC 5.1.3.7
   UDP-N-acetyl-alpha-D-glucosamine(2-) <-> UDP-N-acetyl-D-galactosamine(2-)  (cytosol)
   Genes: 762983.3.peg.207
   MetaNetX MNXR55978

5. UDP-N-acetylglucosamine acyltransferase, EC 2.3.1.129
   (R)-3-Hydroxytetradecanoyl-[acyl-carrier protein] + UDP-N-acetyl-alpha-D-glucosamine(2-) <-> acyl carrier protein + UDP-3-O-(3-hydroxytetradecanoyl)-N-acetylglucosamine  (cytosol)
   Genes: 762983.3.peg.820 and 762983.3.peg.821
   MetaNetX MNXR38095

6. UDP-N-acetylglucosamine 1-carboxyvinyltransferase (EC 2.5.1.7)
   Phosphoenolpyruvate + UDP-N-acetyl-alpha-D-glucosamine(2-) <-> hydrogenphosphate + UDP-N-acetyl-3-O-(1-carboxyvinyl)-D-glucosamine  (cytosol)
   Genes: 762983.3.peg.416
   MetaNetX MNXR55980

Genes: 762983.3.peg.1293, 762983.3.112.peg, 762983.3.peg.207, 762983.3.peg.820, 762983.3.peg.821, 762983.3.peg.416, 762983.3.113_5_4.peg

Subsystem: Aminosugar metabolism